Organism: Ostreococcus lucimarinus
Source: MapMan bin assignment (Mercator4 X4, Ensembl Plants 39)

Genes assigned to this bin (1):
- OSTLU_3024 (predicted protein)

MapMan bin: Protein modification > phosphorylation > PEK kinase
Identifier: 18.8.16
Parent bin: Protein modification > phosphorylation
